Organism: Propionibacterium acidifaciens F0233. Proteins placed by automatic annotation (unreviewed entries).

Member: phosphatidylglycerol--prolipoprotein diacylglyceryl transferase (EC 2.5.1.145). Genes: lgt (HMPREF0682_2972, U2SC70)
  L-cysteinyl-[prolipoprotein] + a 1,2-diacyl-sn-glycero-3-phospho-(1'-sn-glycerol) = an S-1,2-diacyl-sn-glyceryl-L-cysteinyl-[prolipoprotein] + sn-glycerol 1-phosphate + H(+) [RHEA:56712]

Pathway: lipoprotein biosynthesis (diacylglyceryl transfer) (protein modification) in Propionibacterium acidifaciens F0233.
